MapMan bin: Protein biosynthesis > translation initiation > Pre-Initiation Complex (PIC) module > eIF3 mRNA-to-PIC binding complex > component eIF3c
Species: Asparagus officinalis
Database: MapMan bin assignment (PLAZA 5.0)
Identifier: 17.4.1.3.3
Parent bin: Protein biosynthesis > translation initiation > Pre-Initiation Complex (PIC) module > eIF3 mRNA-to-PIC binding complex

Genes assigned to this bin (1):
- evm.TU.AsparagusV1_03.245.V1.1
